# Cell cycle organisation > mitosis and meiosis > sister chromatid separation > meiosis II spindle orientation

Organism: Allium sativum
Source: MapMan bin assignment (PLAZA 5.0)

Cell cycle organisation > mitosis and meiosis > sister chromatid separation > meiosis II spindle orientation > regulatory protein (JASON) (1):
- Asa4G04753

Identifier: 13.3.4.6
Parent bin: Cell cycle organisation > mitosis and meiosis > sister chromatid separation
Child terms with annotated genes: Cell cycle organisation > mitosis and meiosis > sister chromatid separation > meiosis II spindle orientation > regulatory protein (JASON) (1)
